Organism: Vibrio chagasii. Proteins placed by automatic annotation (unreviewed entries).

Sub-pathway: XMP from IMP
Step 1 of 1: IMP dehydrogenase (EC 1.1.1.205). Genes: guaB (BTO10_09640, A0A2S7VH74)
  IMP + NAD(+) + H2O = XMP + NADH + H(+) [RHEA:11708]

Pathway: XMP biosynthesis via de novo pathway (purine metabolism) in Vibrio chagasii.
